Oxidative phosphorylation - Aerococcus sanguinicola
KEGG pathway asan00190
Organism: Aerococcus sanguinicola (Prokaryotes > Bacteria > Bacilli > Aerococcus)
The steps and any description are KEGG's general ones. This genome's genes are matched to them by orthology.
Class: Metabolism > Energy metabolism

Genes
* AWM72_04985: ATP synthase subunit A [K02117; EC 7.1.2.2, 7.2.2.1]
* AWM72_07850: ATP synthase subunit A [K02117; EC 7.1.2.2, 7.2.2.1]
* AWM72_04990: ATP synthase subunit B [K02118]
* AWM72_07845: ATP synthase subunit B [K02118]
* AWM72_04975: ATP synthase subunit C [K02119]
* AWM72_07875: hypothetical protein [K02119]
* AWM72_04995: V-type ATP synthase subunit D [K02120]
* AWM72_07840: ATPase [K02120]
* AWM72_04970: hypothetical protein [K02121]
* AWM72_04980: ATP synthase subunit F [K02122]
* AWM72_04955: hypothetical protein [K02107]
* AWM72_04960: hypothetical protein [K02123]
* AWM72_07870: ATPase [K02123]
* AWM72_04965: ATP synthase subunit K [K02124]
* AWM72_07865: ATPase [K02124]
* AWM72_08480: inorganic pyrophosphatase [K15986; EC 3.6.1.1]
* AWM72_00670: RNA degradosome polyphosphate kinase [K00937; EC 2.7.4.1]

Modules complete in this genome
* V/A-type ATPase, prokaryotes (M00159)
